CTP biosynthesis via de novo pathway in Labedaea rhizosphaerae

Class: Pyrimidine metabolism. Proteins placed by automatic annotation (unreviewed entries).

Sub-pathway: UDP from UMP (UMPK route)
Step 1 of 1: UMP kinase (EC 2.7.4.22). Genes: pyrH (EV186_103331, A0A4R6SCR2)
  UMP + ATP = UDP + ADP [RHEA:24400]

Sub-pathway: CTP from UDP
Step 2 of 2: CTP synthase (glutamine hydrolyzing) (EC 6.3.4.2). Genes: pyrG (EV186_11018, A0A4R6RU52)
  UTP + L-glutamine + ATP + H2O = CTP + L-glutamate + ADP + phosphate + 2 H(+) [RHEA:26426]
  L-glutamine + H2O = L-glutamate + NH4(+) [RHEA:15889]
  UTP + NH4(+) + ATP = CTP + ADP + phosphate + 2 H(+) [RHEA:16597]
